Regulon: Carubv10020813m.g targets
Species: Capsella rubella
Database: PlantRegMap
Method: promoter motif matches that lie in conserved elements or pass the FunTFBS conservation filter

Targets with a functional binding site (FunTFBS) (15):
Carubv10001007m.g, Carubv10004977m.g, Carubv10005928m.g, Carubv10006508m.g, Carubv10009272m.g, Carubv10012221m.g, Carubv10012253m.g, Carubv10012468m.g, Carubv10013017m.g, Carubv10014144m.g, Carubv10016787m.g, Carubv10020560m.g, Carubv10022008m.g, Carubv10024318m.g, Carubv10024912m.g

Targets with a motif in a conserved element (128):
Carubv10024463m.g Carubv10005383m.g Carubv10016422m.g Carubv10000097m.g Carubv10028608m.g Carubv10027254m.g Carubv10005896m.g Carubv10014747m.g Carubv10012335m.g Carubv10010748m.g Carubv10002245m.g Carubv10009875m.g Carubv10008677m.g Carubv10017963m.g Carubv10001937m.g Carubv10025942m.g Carubv10005086m.g Carubv10016133m.g Carubv10013990m.g Carubv10027225m.g Carubv10005018m.g Carubv10010479m.g Carubv10027174m.g Carubv10018185m.g Carubv10017626m.g
Carubv10021766m.g Carubv10026484m.g Carubv10020433m.g Carubv10006842m.g Carubv10001538m.g Carubv10025269m.g Carubv10002394m.g Carubv10021283m.g Carubv10020687m.g Carubv10005647m.g Carubv10023506m.g Carubv10015330m.g Carubv10010533m.g Carubv10024168m.g Carubv10010984m.g Carubv10002912m.g Carubv10022483m.g Carubv10001593m.g Carubv10020960m.g Carubv10001487m.g Carubv10018326m.g Carubv10010786m.g Carubv10023993m.g Carubv10001479m.g Carubv10024746m.g
Carubv10023130m.g Carubv10022403m.g Carubv10018736m.g Carubv10005918m.g Carubv10026212m.g Carubv10007695m.g Carubv10021065m.g Carubv10001549m.g Carubv10001997m.g Carubv10028265m.g Carubv10024137m.g Carubv10006974m.g Carubv10008267m.g Carubv10008736m.g Carubv10020929m.g Carubv10020232m.g Carubv10010631m.g Carubv10019154m.g Carubv10027385m.g Carubv10007435m.g Carubv10012376m.g Carubv10009992m.g Carubv10014825m.g Carubv10025046m.g Carubv10015442m.g
Carubv10000537m.g Carubv10009517m.g Carubv10001397m.g Carubv10006869m.g Carubv10009929m.g Carubv10007493m.g Carubv10017933m.g Carubv10010071m.g Carubv10005443m.g Carubv10004419m.g Carubv10001824m.g Carubv10026110m.g Carubv10028278m.g Carubv10005287m.g Carubv10023576m.g Carubv10027950m.g Carubv10005196m.g Carubv10000587m.g Carubv10028272m.g Carubv10004947m.g Carubv10025680m.g Carubv10000563m.g Carubv10026217m.g Carubv10019902m.g Carubv10007159m.g
Carubv10001257m.g Carubv10028622m.g Carubv10022536m.g Carubv10014926m.g Carubv10023977m.g Carubv10010227m.g Carubv10012162m.g Carubv10017987m.g Carubv10000635m.g Carubv10009966m.g Carubv10020814m.g Carubv10023738m.g Carubv10015078m.g Carubv10024739m.g Carubv10026878m.g Carubv10013983m.g Carubv10004547m.g Carubv10023587m.g Carubv10014904m.g Carubv10019829m.g Carubv10001757m.g Carubv10022019m.g Carubv10016236m.g Carubv10008850m.g Carubv10027777m.g
Carubv10023908m.g Carubv10006814m.g Carubv10028526m.g
